Organism: Neisseria wadsworthii 9715. Proteins placed by automatic annotation (unreviewed entries).

Sub-pathway: L-leucine from 3-methyl-2-oxobutanoate
Step 1 of 4: 2-isopropylmalate synthase (EC 2.3.3.13). Genes: leuA (HMPREF9370_2195, G4CSY5)
  3-methyl-2-oxobutanoate + acetyl-CoA + H2O = (2S)-2-isopropylmalate + CoA + H(+) [RHEA:21524]
Step 2 of 4: 3-isopropylmalate dehydratase (EC 4.2.1.33). Genes: leuC (HMPREF9370_1649, G4CRD9), leuD (HMPREF9370_1651, G4CRE1)
  (2R,3S)-3-isopropylmalate = (2S)-2-isopropylmalate [RHEA:32287]
Step 3 of 4: 3-isopropylmalate dehydrogenase (EC 1.1.1.85). Genes: leuB (HMPREF9370_1652, G4CRE2)
  (2R,3S)-3-isopropylmalate + NAD(+) = 4-methyl-2-oxopentanoate + CO2 + NADH [RHEA:32271]
Step 4 of 4: branched-chain-amino-acid transaminase (EC 2.6.1.42). Genes: ilvE (HMPREF9370_0026, G4CLR7)
  L-isoleucine + 2-oxoglutarate = (S)-3-methyl-2-oxopentanoate + L-glutamate [RHEA:24801]
  L-valine + 2-oxoglutarate = 3-methyl-2-oxobutanoate + L-glutamate [RHEA:24813]
  L-leucine + 2-oxoglutarate = 4-methyl-2-oxopentanoate + L-glutamate [RHEA:18321]

Pathway: L-leucine biosynthesis (amino-acid biosynthesis) in Neisseria wadsworthii 9715.
